Tetrahydrofolate interconversion in Alkalimonas amylolytica

Class: One-carbon metabolism. Proteins placed by automatic annotation (unreviewed entries).

Member: glycine hydroxymethyltransferase (EC 2.1.2.1). Genes: glyA (SAMN04488051_108122, A0A1H4F0E7)
  (6R)-5,10-methylene-5,6,7,8-tetrahydrofolate + glycine + H2O = (6S)-5,6,7,8-tetrahydrofolate + L-serine [RHEA:15481]
Member: methylenetetrahydrofolate reductase (NADH) (EC 1.5.1.54); methylenetetrahydrofolate reductase [NAD(P)H] (EC 1.5.1.20). Genes: SAMN04488051_101159 (A0A1H3XAS5)
  (6S)-5-methyl-5,6,7,8-tetrahydrofolate + NAD(+) = (6R)-5,10-methylene-5,6,7,8-tetrahydrofolate + NADH + H(+) [RHEA:19821]
Member: methylenetetrahydrofolate dehydrogenase (NADP(+)) (EC 1.5.1.5); methenyltetrahydrofolate cyclohydrolase (EC 3.5.4.9). Genes: folD (SAMN04488051_10931, A0A1H4F749)
  (6R)-5,10-methylene-5,6,7,8-tetrahydrofolate + NADP(+) = (6R)-5,10-methenyltetrahydrofolate + NADPH [RHEA:22812]
  (6R)-5,10-methenyltetrahydrofolate + H2O = (6R)-10-formyltetrahydrofolate + H(+) [RHEA:23700]
